# Predicted complex DMD-SNTB2-SNTG1-SNTG2 and others
Organism: Homo sapiens
Complex Portal accession: CPX-17148

Components:
DMD (Dystrophin, UniProt P11532)
UTRN (Utrophin, UniProt P46939)
SNTB2 (Beta-2-syntrophin, UniProt Q13425)
TAGAP (T-cell activation Rho GTPase-activating protein, UniProt Q8N103)
SNTG1 (Gamma-1-syntrophin, UniProt Q9NSN8)
SNTG2 (Gamma-2-syntrophin, UniProt Q9NY99)

hu.MAP: huMAP3_02993.1
Evidence: machine learning method evidence used in automatic assertion (ECO:0008004)